Protein modification > lipidation > Cys-linked prenylation > type-I protein prenyltransferase heterodimer
Glycine max, MapMan bin assignment (MapMan store resource 533)

Identifier: 18.3.2.1
Parent bin: Protein modification > lipidation > Cys-linked prenylation
Child terms with annotated genes: Protein modification > lipidation > Cys-linked prenylation > type-I protein prenyltransferase heterodimer > subunit alpha (2); Protein modification > lipidation > Cys-linked prenylation > type-I protein prenyltransferase heterodimer > subunit beta (4)

Protein modification > lipidation > Cys-linked prenylation > type-I protein prenyltransferase heterodimer > subunit alpha (2):
LOC100790130, LOC100811502

Protein modification > lipidation > Cys-linked prenylation > type-I protein prenyltransferase heterodimer > subunit beta (4):
LOC100788428, LOC100783982, ERA1B, ERA1A
